Glycolysis / Gluconeogenesis in Lautropia dentalis
Subsystem of 2490857.3 (emmamglass/ProbioticsAndWomensHealth), a genome-scale metabolic model of Lautropia dentalis. It holds 25 reactions and 38 genes.
The model file names no subsystems; reactions are grouped by the subsystem or pathway that their identifiers have in BiGG, VMH, KEGG or MetaCyc, so a group may be only a fragment of its pathway.
Identifiers like lmir:NCTC12852_01581 are KEGG genes, often of other species, which seem to stand in for this genome's matching genes.

1. DIHYDLIPACETRANS-RXN (rxn38077_c), EC 2.3.1.12
   Dihydrolipoamide + Acetyl-CoA ⇌ S-Acetyldihydrolipoamide + CoA  (cytosol)
   Genes: lmir:NCTC12852_01581 or reu:Reut_B5552 or lmir:NCTC12852_00039

2. 2-(alpha-Hydroxyethyl)thiamine diphosphate:lipoamide (rxn34254_c), EC 1.2.4.1
   Lipoamide + 2-Hydroxyethyl-ThPP ⇌ TPP + S-Acetyldihydrolipoamide  (cytosol)
   Genes: ppd:Ppro_1027 or lmir:NCTC12852_01580

3. pyruvate dehydrogenase E1 component alpha subunit (rxn31361_c), EC 1.2.4.1, 2.2.1.6, 4.1.1.1
   Pyruvate + TPP + H+ → 2-Hydroxyethyl-ThPP + CO2  (cytosol)
   Genes: ppd:Ppro_1027 or lmir:NCTC12852_01580 or lmir:NCTC12852_02133 or lmir:NCTC12852_02134

4. ALCOHOL-DEHYDROG-RXN (rxn38034_c), EC 1.1.1.1, 1.1.1.71
   Ethanol + NAD ⇌ NADH + H+ + Acetaldehyde  (cytosol)
   Genes: lmir:NCTC12852_01024 or reh:H16_B1699 or bpe:BP0777 or aaa:Acav_2019

5. (S)-Lactate:NAD+ oxidoreductase (rxn34240_c), EC 1.1.1.27
   L-Lactate + NAD ⇌ NADH + Pyruvate + H+  (cytosol)
   Genes: lmir:NCTC12852_01953

6. ATP:pyruvate 2-O-phosphotransferase (rxn35242_c), EC 2.7.1.40
   ADP + Phosphoenolpyruvate + H+ ⇌ ATP + Pyruvate  (cytosol)
   Genes: lmir:NCTC12852_02359

7. 2-Phospho-D-glycerate 2,3-phosphomutase (rxn35234_c), EC 5.4.2.1, 5.4.2.11, 5.4.2.12
   3-Phosphoglycerate ⇌ 2-Phospho-D-glycerate  (cytosol)
   Genes: lmir:NCTC12852_00279 or lmir:NCTC12852_02580

8. 14-3-2-protein (rxn37953_c), EC 4.2.1.11
   2-Phospho-D-glycerate ⇌ H2O + Phosphoenolpyruvate  (cytosol)
   Genes: lmir:NCTC12852_01534

9. Gtp:Oxaloacetate Carboxy-Lyase (Adding Gtp;Phosphoenolpyruvate-Forming) (rxn00305_c), EC 4.1.1.32
   Oxaloacetate + GTP ⇌ CO2 + GDP + Phosphoenolpyruvate  (cytosol)
   Genes: lmir:NCTC12852_00606 or tbz:BK011_03200

10. 3-PGK (rxn38257_c), EC 2.7.2.3
   ATP + 3-Phosphoglycerate ⇌ ADP + 1,3-Bisphospho-D-glycerate  (cytosol)
   Genes: lmir:NCTC12852_02378 or dsd:GD606_04755

11. 3-phosphoglyceraldehyde dehydrogenase (rxn38113_c), EC 1.2.1.12, 1.2.1.59
   NAD + Phosphate + Glyceraldehyde3-phosphate ⇌ NADH + 1,3-Bisphospho-D-glycerate + H+  (cytosol)
   Genes: lmir:NCTC12852_02379

12. Enzyme N6-(Dihydrolipoyl)Lysine:Nad+ Oxidoreductase; Dihydrolipoyl Dehydrogenase (rxn31329_c), EC 1.8.1.4
   Dihydrolipoamide-E + NAD ⇌ NADH + H+ + Enzyme N6-(lipoyl)lysine  (cytosol)
   Genes: lmir:NCTC12852_01822 or lmir:NCTC12852_01582

13. Ethanol:Cytochrome C Oxidoreductase (rxn03517_c), EC 1.1.2.8
   Pyrroloquinoline-quinone + Ethanol → Acetaldehyde + PQQH2  (cytosol)
   Genes: cnc:CNE_1c16910

14. Phosphoglucomutase (rxn33867_c), EC 5.4.2.2, 5.4.2.5
   Glucose-1-phosphate ⇌ D-glucose-6-phosphate  (cytosol)
   Genes: lmir:NCTC12852_01769 or salx:SALLE_v1c03860 or lmir:NCTC12852_02533

15. Glucose-6-Phosphate Isomerase (rxn34220_c), EC 5.1.3.15, 5.3.1.9
   D-glucose-6-phosphate ⇌ beta-D-Glucose 6-phosphate  (cytosol)
   Genes: lmir:NCTC12852_01252 or stem:CLM74_21050 or lmir:NCTC12852_00804

16. Glucose-6-Phosphate Isomerase (rxn33486_c), EC 5.3.1.9
   beta-D-Glucose 6-phosphate ⇌ D-fructose-6-phosphate  (cytosol)
   Genes: lmir:NCTC12852_01252

17. Glucokinase (rxn33404_c), EC 2.7.1.1, 2.7.1.2
   ATP + beta-D-Glucose ⇌ ADP + H+ + beta-D-Glucose 6-phosphate  (cytosol)
   Genes: lmir:NCTC12852_00589

18. Itp:Oxaloacetate Carboxy-Lyase (Adding Itp; Phosphoenolpyruvate-Forming) (rxn00519_c), EC 4.1.1.32
   Oxaloacetate + ITP → IDP + CO2 + Phosphoenolpyruvate  (cytosol)
   Genes: lmir:NCTC12852_00606 or tbz:BK011_03200

19. Aldose 1-epimerase (rxn34185_c), EC 5.1.3.3
   D-Glucose ⇌ beta-D-Glucose  (cytosol)
   Genes: lmir:NCTC12852_02077

20. ATP:alpha-D-glucose 6-phosphotransferase (rxn38359_c), EC 2.7.1.1, 2.7.1.2
   ATP + ALPHA-D-GLUCOSE ⇌ ADP + H+ + 6-O-phosphonato-alpha-D-glucopyranose  (cytosol)
   Genes: lmir:NCTC12852_00589

21. RXN-6182 (rxn38399_c), EC 5.3.1.9
   6-O-phosphonato-alpha-D-glucopyranose ⇌ 6-O-phosphonato-beta-D-fructofuranose  (cytosol)
   Genes: lmir:NCTC12852_01252

22. 6-phosphofructokinase (rxn38004_c), EC 2.7.1.11
   ATP + 6-O-phosphonato-beta-D-fructofuranose ⇌ ADP + H+ + 1,6-di-O-phosphonato-beta-D-fructofuranose  (cytosol)
   Genes: lmir:NCTC12852_01478

23. 1,6-Diphosphofructose aldolase (rxn38097_c), EC 4.1.2.13
   1,6-di-O-phosphonato-beta-D-fructofuranose ⇌ Glycerone-phosphate + Glyceraldehyde3-phosphate  (cytosol)
   Genes: lmir:NCTC12852_02358

24. Triosephosphate Isomerase (rxn33035_c), EC 5.3.1.1
   Glyceraldehyde3-phosphate ⇌ Glycerone-phosphate  (cytosol)
   Genes: iag:Igag_0117 or lmir:NCTC12852_02129

25. D-fructose 1,6-diphosphatase (rxn30665_c), EC 3.1.3.11
   H2O + 1,6-di-O-phosphonato-beta-D-fructofuranose ⇌ Phosphate + 6-O-phosphonato-beta-D-fructofuranose  (cytosol)
   Genes: lmir:NCTC12852_01152 or lmir:NCTC12852_02258